CTP biosynthesis via de novo pathway in Bradyrhizobium amphicarpaeae

Class: Pyrimidine metabolism. Proteins placed by automatic annotation (unreviewed entries).

Sub-pathway: UDP from UMP (UMPK route)
Step 1 of 1: UMP kinase (EC 2.7.4.22). Genes: pyrH (CIT40_16700, A0A2U8PUM2)
  UMP + ATP = UDP + ADP [RHEA:24400]

Sub-pathway: CTP from UDP
Step 2 of 2: CTP synthase (glutamine hydrolyzing) (EC 6.3.4.2). Genes: pyrG (CIT40_16480, A0A2U8PUQ0)
  UTP + L-glutamine + ATP + H2O = CTP + L-glutamate + ADP + phosphate + 2 H(+) [RHEA:26426]
  L-glutamine + H2O = L-glutamate + NH4(+) [RHEA:15889]
  UTP + NH4(+) + ATP = CTP + ADP + phosphate + 2 H(+) [RHEA:16597]
